A KEGG organism pathway
Organism: Manihot esculenta (cassava) (Eukaryotes > Plants > Eudicots > Spurge family)
Derived from the reference map by orthology, which does not show that the pathway is active here.

## Reactions
  O-1-Alk-1-enyl-2-acyl-sn-glycero-3-phosphoethanolamine => 1-(1-Alkenyl)-sn-glycero-3-phosphoethanolamine. O-1-Alk-1-enyl-2-acyl-sn-glycero-3-phosphoethanolamine + H2O <=> 1-(1-Alkenyl)-sn-glycero-3-phosphoethanolamine + Carboxylate (R07379, EC 3.1.1.4). Catalysed by secretory phospholipase A2: 110610708; TAG lipase / steryl ester hydrolase / phospholipase A2 / LPA acyltransferase: 110621133, 110623018.
  O-1-Alk-1-enyl-2-acyl-sn-glycero-3-phosphoethanolamine => 1-Alkenyl-2-acylglycerol. O-1-Alk-1-enyl-2-acyl-sn-glycero-3-phosphoethanolamine + H2O <=> 1-Alkenyl-2-acylglycerol + Ethanolamine phosphate (R07381, EC 3.1.4.3). Catalysed by phospholipase C: 110608642, 110631089, 110616610, 110609181, 110622529, 110621092.
  O-1-Alk-1-enyl-2-acyl-sn-glycero-3-phosphoethanolamine <=> 1-Alkenyl-2-acylglycerol. O-1-Alk-1-enyl-2-acyl-sn-glycero-3-phosphoethanolamine + CMP <=> 1-Alkenyl-2-acylglycerol + CDP-ethanolamine (R07384, EC 2.7.8.1). Catalysed by ethanolaminephosphotransferase: 110600349, 110617803.
  O-1-Alk-1-enyl-2-acyl-sn-glycero-3-phosphoethanolamine => 2-Acyl-1-(1-alkenyl)-sn-glycero-3-phosphate. O-1-Alk-1-enyl-2-acyl-sn-glycero-3-phosphoethanolamine + H2O <=> 2-Acyl-1-(1-alkenyl)-sn-glycero-3-phosphate + Ethanolamine (R07385, EC 3.1.4.4). Catalysed by phospholipase D1/2: 110601960, 110610739, 110613749, 110624526, 110603347, 110616089, 110620843, 110615643, 110628200, 110626426, 110616178, 110627183, 110608958, 110606403; phospholipase D3/4: 110611978.
  1-Organyl-2-lyso-sn-glycero-3-phosphocholine => 2-Acetyl-1-alkyl-sn-glycero-3-phosphocholine. Acetyl-CoA + 1-Organyl-2-lyso-sn-glycero-3-phosphocholine <=> CoA + 2-Acetyl-1-alkyl-sn-glycero-3-phosphocholine (R03437, EC 2.3.1.67). Catalysed by lysophosphatidylcholine acyltransferase / lyso-PAF acetyltransferase: 110615757, 110606428, 110615322, 110617719; lysophospholipid acyltransferase: 110600073, 110609945.
  1-Organyl-2-lyso-sn-glycero-3-phosphocholine => 1-Radyl-2-acyl-sn-glycero-3-phosphocholine. Acyl-CoA + 1-Organyl-2-lyso-sn-glycero-3-phosphocholine <=> CoA + 1-Radyl-2-acyl-sn-glycero-3-phosphocholine (R03438, EC 2.3.1.23). Catalysed by lysophosphatidylcholine acyltransferase / lyso-PAF acetyltransferase: 110615757, 110606428, 110615322, 110617719.
  1-Radyl-2-acyl-sn-glycero-3-phosphocholine => 1-Organyl-2-lyso-sn-glycero-3-phosphocholine. 1-Radyl-2-acyl-sn-glycero-3-phosphocholine + H2O <=> 1-Organyl-2-lyso-sn-glycero-3-phosphocholine + Carboxylate (R07387, EC 3.1.1.4). Catalysed by secretory phospholipase A2: 110610708; TAG lipase / steryl ester hydrolase / phospholipase A2 / LPA acyltransferase: 110621133, 110623018.
  1-Alkyl-2-acylglycerol => 1-Alkyl-2-acylglycerophosphoethanolamine. CDP-ethanolamine + 1-Alkyl-2-acylglycerol <=> CMP + 1-Alkyl-2-acylglycerophosphoethanolamine (R06364, EC 2.7.8.1). Catalysed by ethanolaminephosphotransferase: 110600349, 110617803.

The pathway described above: Ether lipid metabolism - Manihot esculenta (cassava)
KEGG pathway mesc00565
Class: Metabolism > Lipid metabolism
